Gut microbiome atlas model msp_1350: Glycerophospholipid metabolism
Organism: unclassified Prevotella (metagenomic species pangenome msp_1350)
9 reactions.
The model file names no subsystems; reactions are grouped by the subsystem or pathway that their identifiers have in BiGG, VMH, KEGG or MetaCyc, so a group may be only a fragment of its pathway.

1. sn-Glycero-3-phosphocholine glycerophosphohydrolase, EC 3.1.4.2, 3.1.4.46
   H2O + Glycerophosphocholine => Glycerol-3-phosphate + Choline  (cytosol)

2. sn-Glycerol-3-phosphate:(acceptor) 2-oxidoreductase, EC 1.1.99.5
   FAD + Glycerol-3-phosphate <=> Glycerone-phosphate + FADH2  (cytosol)

3. sn-Glycerol-3-phosphate:NAD+ 2-oxidoreductase, EC 1.1.1.8, 1.1.1.94, 1.1.1.261
   NADH + H+ + Glycerone-phosphate => NAD + Glycerol-3-phosphate  (cytosol)

4. CDPdiacylglycerol:sn-glycerol-3-phosphate 3-phosphatidyltransferase, EC 2.7.8.5
   Glycerol-3-phosphate + CDP-diacylglycerol => CMP + Phosphatidylglycerophosphate  (cytosol)

5. Phosphatidylglycerophosphate phosphohydrolase, EC 3.1.3.27
   H2O + Phosphatidylglycerophosphate => Phosphate + H+ + Phosphatidylglycerol  (cytosol)

6. cardiolipin synthase, EC 2.7.8.-
   2 Phosphatidylglycerol <=> Glycerol + Cardiolipin  (cytosol)

7. sn-Glycero-3-phosphoethanolamine glycerophosphohydrolase, EC 3.1.4.2, 3.1.4.46
   H2O + Glycerophosphoethanolamine => Glycerol-3-phosphate + Aminoethanol  (cytosol)

8. CTP:phosphatidate cytidyltransferase, EC 2.7.7.41
   CTP + 1,2-diacyl-sn-glycerol 3-phosphate <=> PPi + CDP-diacylglycerol  (cytosol)

9. Phsophatidyl-L-serine carboxy-lyase, EC 4.1.1.65
   H+ + ps_BS => CO2 + Phosphatidylethanolamine  (cytosol)